Organism: Halococcoides cellulosivorans HArcel1T, genome GCF_003058365.1 (Euryarchaeota); 15 of 21 orthologous groups of one pathway present.

- RpsB, Ribosomal protein S2 (COG0052): HARCEL1_RS03395 (WP_108381196.1, 274 aa)
- RpsC, Ribosomal protein S3 (COG0092): HARCEL1_RS09385 (WP_108382771.1, 302 aa)
- RpsD, Ribosomal protein S4 or related protein (COG0522): HARCEL1_RS03345 (WP_108381187.1, 169 aa)
- RpsE, Ribosomal protein S5 (COG0098): HARCEL1_RS09455 (WP_108382807.1, 211 aa)
- RpsG, Ribosomal protein S7 (COG0049): HARCEL1_RS09285 (WP_108382729.1, 203 aa)
- RpsH, Ribosomal protein S8 (COG0096): HARCEL1_RS09430 (WP_108382796.1, 130 aa)
- RpsI, Ribosomal protein S9 (COG0103): HARCEL1_RS03375 (WP_108381192.1, 132 aa)
- RpsJ, Ribosomal protein S10 (COG0051): HARCEL1_RS03740 (WP_233357434.1, 103 aa), HARCEL1_RS05455 (WP_108381557.1, 107 aa)
- RpsK, Ribosomal protein S11 (COG0100): HARCEL1_RS03350 (WP_108381188.1, 126 aa)
- RpsL, Ribosomal protein S12 (COG0048): HARCEL1_RS09280 (WP_108382722.1, 142 aa)
- RpsM, Ribosomal protein S13 (COG0099): HARCEL1_RS03340 (WP_108381186.1, 174 aa)
- RpsN, Ribosomal protein S14 (COG0199): HARCEL1_RS09425 (WP_108382794.1, 58 aa)
- RpsO, Ribosomal protein S15P/S13E (COG0184): HARCEL1_RS08785 (WP_108382504.1, 154 aa)
- RpsQ, Ribosomal protein S17 (COG0186): HARCEL1_RS09400 (WP_108382780.1, 114 aa)
- RpsS, Ribosomal protein S19 (COG0185): HARCEL1_RS09375 (WP_108382766.1, 141 aa)
Not found in this genome: RpsA (COG0539), RpsF (COG0360), RpsP (COG0228), RpsR (COG0238), RpsT (COG0268), RpsU (COG0828)

Pathway or system: Ribosome 30S subunit.
